A KEGG organism pathway
Organism: Magallana gigas (Pacific oyster) (Eukaryotes > Animals > other Protostomes > Mollusks)
Derived from the reference map by orthology, which does not show that the pathway is active here.

## Reaction sequence 1
1) 3-Phospho-D-glycerate <=> 3-Phosphonooxypyruvate. 3-Phospho-D-glycerate + NAD+ <=> 3-Phosphonooxypyruvate + NADH + H+ (R01513, EC 1.1.1.95). Catalysed by D-3-phosphoglycerate dehydrogenase / 2-oxoglutarate reductase: 105337408.
2) 3-Phosphonooxypyruvate <=> O-Phospho-L-serine. O-Phospho-L-serine + 2-Oxoglutarate <=> 3-Phosphonooxypyruvate + L-Glutamate (R04173, EC 2.6.1.52). Catalysed by phosphoserine aminotransferase: 105325247.
3) O-Phospho-L-serine => L-Serine. O-Phospho-L-serine + H2O <=> L-Serine + Orthophosphate (R00582, EC 3.1.3.3). Catalysed by phosphoserine phosphatase: 105329938.

## Reaction sequence 2
1) Choline => Betaine aldehyde. Choline + Acceptor <=> Betaine aldehyde + Reduced acceptor (R01025, EC 1.1.99.1). Catalysed by choline dehydrogenase: 105337749, 105339123.
2) Betaine aldehyde => Betaine. Betaine aldehyde + NAD+ + H2O <=> Betaine + NADH + 2 H+ (R02565, EC 1.2.1.8). Catalysed by aldehyde dehydrogenase family 7 member A1: 105327683. Alternatively: Betaine aldehyde + NADP+ + H2O <=> Betaine + NADPH + 2 H+ (R02566, EC 1.2.1.8). Catalysed by aldehyde dehydrogenase family 7 member A1: 105327683.

## Reaction sequence 3
1) Glycine + Lipoylprotein <=> [Protein]-S8-aminomethyldihydrolipoyllysine + CO2 (R03425, EC 1.4.4.2). Catalysed by glycine cleavage system P protein (glycine dehydrogenase): 105333668.
2) [Protein]-S8-aminomethyldihydrolipoyllysine + Tetrahydrofolate <=> Dihydrolipoylprotein + 5,10-Methylenetetrahydrofolate + Ammonia (R04125, EC 2.1.2.10). Catalysed by glycine cleavage system T protein (aminomethyltransferase): 105333231, 117685666.
3) Dihydrolipoylprotein => Lipoylprotein. Dihydrolipoylprotein + NAD+ <=> Lipoylprotein + NADH + H+ (R03815, EC 1.8.1.4). Catalysed by dihydrolipoyl dehydrogenase: 105339502.
4) From the substrate of step 2: Glycine + Tetrahydrofolate => Ammonia + 5,10-Methylenetetrahydrofolate. Glycine + Tetrahydrofolate + NAD+ <=> 5,10-Methylenetetrahydrofolate + Ammonia + CO2 + NADH + H+ (R01221, EC 1.4.1.27). Catalysed by glycine cleavage system P protein (glycine dehydrogenase): 105333668; dihydrolipoyl dehydrogenase: 105339502; glycine cleavage system T protein (aminomethyltransferase): 105333231, 117685666; glycine cleavage system H protein: 105338616.

## Reaction sequence 4
1) L-Serine + L-Homocysteine => L-Cystathionine. L-Serine + L-Homocysteine <=> L-Cystathionine + H2O (R01290, EC 4.2.1.22). Catalysed by cystathionine beta-synthase: 105336612.
2) L-Cystathionine <=> L-Cysteine. L-Cystathionine + H2O <=> L-Cysteine + Ammonia + 2-Oxobutanoate (R01001, EC 4.4.1.1). Catalysed by cystathionine gamma-lyase: 105327873.

## Reaction sequence 5 (genes listed for only part of it)
1) Betaine => N,N-Dimethylglycine. Reaction R13016. No gene is listed for this step.
2) N,N-Dimethylglycine => Sarcosine. Reaction R01564 or R01565 or R13028. No gene is listed for this step.
3) Sarcosine => Glycine. Sarcosine + H2O + Oxygen <=> Glycine + Formaldehyde + Hydrogen peroxide (R00610, EC 1.5.3.1). Catalysed by sarcosine oxidase / L-pipecolate oxidase: 105321531, 105321532, 105328860, 105328862.
4) Glycine <=> L-Serine. 5,10-Methylenetetrahydrofolate + Glycine + H2O <=> Tetrahydrofolate + L-Serine (R00945, EC 2.1.2.1). Catalysed by glycine hydroxymethyltransferase: 105323187, 105333843.
5) L-Serine => Pyruvate. L-Serine <=> Pyruvate + Ammonia (R00220, EC 4.3.1.17, 4.3.1.19). Catalysed by threonine dehydratase: 105331397; L-serine/L-threonine ammonia-lyase: 105345373, 105345374.

## Further reactions
Betaine => N,N-Dimethylglycine. Betaine + L-Homocysteine <=> N,N-Dimethylglycine + L-Methionine (R02821, EC 2.1.1.5). Catalysed by betaine-homocysteine S-methyltransferase: 105318322, 105339804.
L-Threonine <=> Glycine. L-Threonine <=> Glycine + Acetaldehyde (R00751, EC 4.1.2.48). Catalysed by threonine aldolase: 105329466.
Glycine => Glyoxylate. Glycine + H2O + Oxygen <=> Glyoxylate + Ammonia + Hydrogen peroxide (R00366, EC 1.4.3.3). Catalysed by D-amino-acid oxidase: 105322199, 105346483.
Glycine <=> L-2-Amino-3-oxobutanoic acid. Acetyl-CoA + Glycine <=> CoA + L-2-Amino-3-oxobutanoic acid (R00371, EC 2.3.1.29). Catalysed by glycine C-acetyltransferase: 105333195.
Aminoacetone => Methylglyoxal. Aminoacetone + H2O + Oxygen <=> Methylglyoxal + Ammonia + Hydrogen peroxide (R02529, EC 1.4.3.21, 1.4.3.4). Catalysed by monoamine oxidase: Maoa (105345865), 105321028, 105318480, 105345900; primary-amine oxidase: 105332360.
Glycine <=> Glyoxylate. Glycine + 2-Oxoglutarate <=> Glyoxylate + L-Glutamate (R00372, EC 2.6.1.44). Catalysed by alanine-glyoxylate transaminase / (R)-3-amino-2-methylpropionate-pyruvate transaminase: 105338391; alanine-glyoxylate transaminase / serine-glyoxylate transaminase / serine-pyruvate transaminase: 105331916.
Glycine => 5-Aminolevulinate. Succinyl-CoA + Glycine <=> 5-Aminolevulinate + CoA + CO2 (R00830, EC 2.3.1.37). Catalysed by 5-aminolevulinate synthase: 105330021.
Glycine <=> L-Allothreonine. L-Allothreonine <=> Glycine + Acetaldehyde (R06171, EC 4.1.2.48). Catalysed by threonine aldolase: 105329466.
L-Threonine => 2-Oxobutanoate. L-Threonine <=> 2-Oxobutanoate + Ammonia (R00996, EC 4.3.1.19). Catalysed by threonine dehydratase: 105331397; L-serine/L-threonine ammonia-lyase: 105345373, 105345374.
L-Threonine => L-2-Amino-3-oxobutanoic acid. L-Threonine + NAD+ <=> L-2-Amino-3-oxobutanoic acid + NADH + H+ (R01465, EC 1.1.1.103). Catalysed by threonine 3-dehydrogenase: 105329265.
L-Serine <=> Hydroxypyruvate. L-Serine + Pyruvate <=> Hydroxypyruvate + L-Alanine (R00585, EC 2.6.1.51). Catalysed by alanine-glyoxylate transaminase / serine-glyoxylate transaminase / serine-pyruvate transaminase: 105331916.
L-Serine <=> Glycine. L-Serine + Glyoxylate <=> Hydroxypyruvate + Glycine (R00588, EC 2.6.1.45). Catalysed by alanine-glyoxylate transaminase / serine-glyoxylate transaminase / serine-pyruvate transaminase: 105331916.
L-Serine <=> D-Serine (R00589, EC 5.1.1.18). Catalysed by serine racemase: 105327847, 105328907, 105327858.
D-Serine <=> Pyruvate. D-Serine <=> Pyruvate + Ammonia (R00221, EC 4.3.1.18). Catalysed by D-serine ammonia-lyase: 117681903.
L-Serine => L-Cysteine. L-Serine + Hydrogen sulfide <=> L-Cysteine + H2O (R00891, EC 4.2.1.22). Catalysed by cystathionine beta-synthase: 105336612.
D-Glycerate <=> Hydroxypyruvate. D-Glycerate + NAD+ <=> Hydroxypyruvate + NADH + H+ (R01388, EC 1.1.1.81). Catalysed by glyoxylate/hydroxypyruvate reductase: 105341870, 105340243, 105343645, 105336882, 105338913.
D-Glycerate <=> Hydroxypyruvate. D-Glycerate + NADP+ <=> Hydroxypyruvate + NADPH + H+ (R01392, EC 1.1.1.79, 1.1.1.81). Catalysed by glyoxylate/hydroxypyruvate reductase: 105341870, 105340243, 105343645, 105336882, 105338913.
D-Glycerate => 2-Phospho-D-glycerate. D-Glycerate + ATP <=> 2-Phospho-D-glycerate + ADP (R08572, EC 2.7.1.165). Catalysed by glycerate 2-kinase: 105331636.
2-Phospho-D-glycerate <=> 3-Phospho-D-glycerate (R01518, EC 5.4.2.11). Catalysed by 2,3-bisphosphoglycerate-dependent phosphoglycerate mutase: 105347640.

## Compounds on the reference map, across all species
CO2; Ammonia; Pyruvate; Glycine; Glyoxylate; L-Aspartate; L-Serine; L-Tryptophan; L-Cysteine; Tetrahydrofolate; 2-Oxobutanoate; Choline; 5,10-Methylenetetrahydrofolate; Hydroxypyruvate; L-Threonine; 3-Phospho-D-glycerate; Sarcosine; D-Glycerate; L-Homoserine; Creatine; 5-Aminolevulinate; L-Aspartate 4-semialdehyde; Methylglyoxal; Betaine aldehyde; Guanidinoacetate; 2-Phospho-D-glycerate; Betaine; D-Serine; 1,3-Diaminopropane; O-Phospho-L-serine; N,N-Dimethylglycine; O-Phospho-L-homoserine; [Protein]-S8-aminomethyldihydrolipoyllysine; Aminoacetone; Lipoylprotein; L-Cystathionine; Phosphatidylserine; Dihydrolipoylprotein; 4-Phospho-L-aspartate; (R)-1-Aminopropan-2-ol; 3-Phosphonooxypyruvate; L-2,4-Diaminobutanoate; L-2-Amino-3-oxobutanoic acid; L-Allothreonine; Ectoine; N(gamma)-Acetyldiaminobutyrate; 5-Hydroxyectoine; N(alpha)-Acetyl-L-2,4-diaminobutyrate

This pathway is Glycine, serine and threonine metabolism - Magallana gigas (Pacific oyster).
KEGG pathway crg00260
Class: Metabolism > Amino acid metabolism

Serine is derived from 3-phospho-D-glycerate, an intermediate of glycolysis, and glycine is derived from serine. Threonine is an essential amino acid, which animals cannot synthesize. In bacteria and plants, threonine is derived from aspartate.

## Modules complete in this genome
Serine biosynthesis, glycerate-3P => serine (M00020)
Cysteine biosynthesis, homocysteine + serine => cysteine (M00338)
Betaine biosynthesis, choline => betaine (M00555)
Glycine cleavage system (M00621)

## Related pathways
Glycolysis / Gluconeogenesis; Citrate cycle (TCA cycle); Purine metabolism; Alanine, aspartate and glutamate metabolism; Cysteine and methionine metabolism; Valine, leucine and isoleucine biosynthesis; Lysine biosynthesis; Arginine and proline metabolism; D-Amino acid metabolism; Glycerophospholipid metabolism; Sphingolipid metabolism; Pyruvate metabolism; Glyoxylate and dicarboxylate metabolism; Propanoate metabolism; Porphyrin metabolism; Sulfur metabolism
